Vesicle trafficking > exocytic trafficking > exocytosis regulation > Exocyst-associated SCD complex
Elaeis guineensis, MapMan bin assignment (PLAZA 5.0)

Identifier: 22.5.2.1
Parent bin: Vesicle trafficking > exocytic trafficking > exocytosis regulation
Child terms with annotated genes: Vesicle trafficking > exocytic trafficking > exocytosis regulation > Exocyst-associated SCD complex > component SCD2 (2)

Vesicle trafficking > exocytic trafficking > exocytosis regulation > Exocyst-associated SCD complex > component SCD2 (2):
p5.00_sc00057_p0063, p5.00_sc01766_p0001
